# Degradation of flavonoids - Pseudoalteromonas issachenkonii
KEGG pathway pia00946
Organism: Pseudoalteromonas issachenkonii (Prokaryotes > Bacteria > other Gammaproteobacteria > Pseudoalteromonas)
Genes are placed on KEGG's reference pathway by orthology. The organism may not use every step.
Only part of this genome's gene assignments is listed here.
Class: Metabolism > Biosynthesis of other secondary metabolites

Reactions:
Daidzin => Daidzein. Daidzin + H2O <=> Daidzein + beta-D-Glucose (R13051, EC 3.2.1.21). Catalysed by beta-glucosidase: PI2015_0693, PI2015_2468; beta-glucosidase: PI2015_0691.
Genistin => Genistein. Genistin + H2O <=> Genistein + beta-D-Glucose (R13052, EC 3.2.1.21). Catalysed by beta-glucosidase: PI2015_0693, PI2015_2468; beta-glucosidase: PI2015_0691.
Isoquercitrin => Quercetin. Isoquercitrin + H2O <=> Quercetin + beta-D-Glucose (R13065, EC 3.2.1.21). Catalysed by beta-glucosidase: PI2015_0693, PI2015_2468; beta-glucosidase: PI2015_0691.
Naringenin 7-O-beta-D-glucoside => Naringenin. Naringenin 7-O-beta-D-glucoside + H2O <=> Naringenin + beta-D-Glucose (R13081, EC 3.2.1.21). Catalysed by beta-glucosidase: PI2015_0693, PI2015_2468; beta-glucosidase: PI2015_0691.
